Lipopolysaccharide biosynthesis - Streptomyces buecherae
KEGG pathway sby00540
Organism: Streptomyces buecherae (Prokaryotes > Bacteria > Actinomycetota > Streptomyces)
The steps and any description are KEGG's general ones. This genome's genes are matched to them by orthology.
Class: Metabolism > Glycan biosynthesis and metabolism

[Reactions]
Sedoheptulose 7-phosphate <=> D-glycero-beta-D-manno-Heptose 7-phosphate (R05645, EC 5.3.1.28). Catalysed by D-sedoheptulose 7-phosphate isomerase: H7H31_05980.
D-glycero-beta-D-manno-Heptose 7-phosphate => D-glycero-beta-D-manno-Heptose 1,7-bisphosphate. ATP + D-glycero-beta-D-manno-Heptose 7-phosphate <=> ADP + D-glycero-beta-D-manno-Heptose 1,7-bisphosphate (R05646, EC 2.7.1.167). Catalysed by D-beta-D-heptose 7-phosphate kinase / D-beta-D-heptose 1-phosphate adenosyltransferase: H7H31_05985.
D-glycero-beta-D-manno-Heptose 1,7-bisphosphate => D-glycero-beta-D-manno-Heptose 1-phosphate. D-glycero-beta-D-manno-Heptose 1,7-bisphosphate + H2O <=> D-glycero-beta-D-manno-Heptose 1-phosphate + Orthophosphate (R05647, EC 3.1.3.82). Catalysed by D-glycero-D-manno-heptose 1,7-bisphosphate phosphatase: H7H31_05960.
D-glycero-beta-D-manno-Heptose 1-phosphate => ADP-D-glycero-beta-D-manno-heptose. ATP + D-glycero-beta-D-manno-Heptose 1-phosphate <=> Diphosphate + ADP-D-glycero-beta-D-manno-heptose (R05644, EC 2.7.7.70). Catalysed by D-beta-D-heptose 7-phosphate kinase / D-beta-D-heptose 1-phosphate adenosyltransferase: H7H31_05985.
Sedoheptulose 7-phosphate <=> D-glycero-alpha-D-manno-Heptose 7-phosphate (R09769, EC 5.3.1.28). Catalysed by D-sedoheptulose 7-phosphate isomerase: H7H31_05980.
D-glycero-alpha-D-manno-Heptose 1,7-bisphosphate => D-glycero-alpha-D-manno-Heptose 1-phosphate. D-glycero-alpha-D-manno-Heptose 1,7-bisphosphate + H2O <=> D-glycero-alpha-D-manno-Heptose 1-phosphate + Orthophosphate (R09771, EC 3.1.3.83). Catalysed by D-glycero-D-manno-heptose 1,7-bisphosphate phosphatase: H7H31_05960.
